Pathway: Proteasome - Chiloscyllium plagiosum (whitespotted bambooshark)
KEGG pathway cpla03050
Organism: Chiloscyllium plagiosum (whitespotted bambooshark) (Eukaryotes > Animals > other Vertebrates > Cartilaginous fishes)
Derived from the reference map by orthology, which does not show that the pathway is active here.
Class: Genetic Information Processing > Folding, sorting and degradation

## Genes
  psma1 (122548222): proteasome subunit alpha type-1 [K02725; EC 3.4.25.1]
  psma2a (122564407): proteasome subunit alpha type-2 [K02726; EC 3.4.25.1]
  psma3 (122553639): proteasome subunit alpha type-3 isoform X1 [K02727; EC 3.4.25.1]
  psma4 (122542459): proteasome subunit alpha type-4 [K02728; EC 3.4.25.1]
  psma5 (122563139): proteasome subunit alpha type-5 [K02729; EC 3.4.25.1]
  122542776: proteasome subunit alpha type-6-like isoform X1 [K02730; EC 3.4.25.1]
  psma6a (122553670): proteasome subunit alpha type-6a [K02730; EC 3.4.25.1]
  psma8 (122548818): proteasome subunit alpha-type 8 isoform X1 [K02731; EC 3.4.25.1]
  122560218: proteasome subunit alpha type-7 [K02731; EC 3.4.25.1]
  psmb1 (122552623): proteasome subunit beta type-1 [K02732; EC 3.4.25.1]
  psmb2 (122563669): proteasome subunit beta type-2 [K02734; EC 3.4.25.1]
  psmb3 (122539779): proteasome subunit beta type-3 [K02735; EC 3.4.25.1]
  psmb4 (122544754): proteasome subunit beta type-4 [K02736; EC 3.4.25.1]
  122545558: proteasome subunit beta type-5-like [K02737; EC 3.4.25.1]
  psmb6 (122543407): proteasome subunit beta type-6 [K02738; EC 3.4.25.1]
  122540357: proteasome subunit beta type-7-like [K02739; EC 3.4.25.1]
  psmb7 (122564607): proteasome subunit beta type-7 [K02739; EC 3.4.25.1]
  psmb8a (122541277): proteasome subunit beta type-8 [K02740; EC 3.4.25.1]
  psmb9a (122541278): proteasome subunit beta type-9 [K02741; EC 3.4.25.1]
  psmd2 (122555985): 26S proteasome regulatory subunit N1 [K03028]
  122548066: 26S proteasome regulatory subunit N10 [K03029]
  psmd14 (122551632): 26S proteasome non-ATPase regulatory subunit 14 isoform X1 [K03030]
  psmd8 (122542872): 26S proteasome regulatory subunit N12 [K03031]
  psmd1 (122556022): 26S proteasome regulatory subunit N2 [K03032]
  psmd3 (122539837): 26S proteasome regulatory subunit N3 [K03033]
  psmd12 (122562275): 26S proteasome regulatory subunit N5 [K03035]
  122540012: 26S proteasome regulatory subunit N6 [K03036]
  psmd6 (122559058): 26S proteasome regulatory subunit N7 [K03037]
  psmd7 (122558292): 26S proteasome regulatory subunit N8 [K03038]
  psmd13 (122557754): 26S proteasome regulatory subunit N9 [K03039]
  122563332: 26S proteasome regulatory subunit N9 [K03039]
  psmc2 (122561746): 26S proteasome regulatory subunit T1 [K03061]
  122553359: 26S proteasome regulatory subunit T2 [K03062]
  psmc4 (122546017): 26S proteasome regulatory subunit T3 [K03063]
  psmc6 (122553606): 26S proteasome regulatory subunit T4 [K03064]
  psmc3 (122557993): 26S proteasome regulatory subunit T5 [K03065]
  psmc5 (122539942): 26S proteasome regulatory subunit T6 [K03066]
  ifng1 (122559391): interferon gamma [K04687]
  adrm1 (122560214): 26S proteasome regulatory subunit N13 [K06691]
  psmd9 (122562683): 26S proteasome regulatory subunit N4 [K06693]
  psme3 (122539866): proteasome activator subunit 3 (PA28 gamma) [K06698]
  122552867: proteasome activator subunit 4 [K06699]
  psmf1 (122560308): proteasome inhibitor subunit 1 (PI31) [K06700]
  sem1 (122549823): 26S proteasome complex subunit SEM1 [K10881]
  pomp (122550772): proteasome maturation protein [K11599]
